CTP biosynthesis via de novo pathway in Dactylellina haptotyla CBS 200.50

Class: Pyrimidine metabolism. Proteins placed by automatic annotation (unreviewed entries).

Sub-pathway: CTP from UDP
Step 2 of 2: CTP synthase (glutamine hydrolyzing) (EC 6.3.4.2). Genes: H072_7932 (S8BSH7)
  UTP + L-glutamine + ATP + H2O = CTP + L-glutamate + ADP + phosphate + 2 H(+) [RHEA:26426]
